A KEGG organism pathway
Organism: Kwoniella shivajii (Eukaryotes > Fungi > Basidiomycetes > Tremellomycetes)
Projected from a reference pathway through KEGG orthologs, so not all of it need apply to this organism.

[Reaction sequence 1]
Step 1: Palmitoyl-CoA + L-Serine => 3-Dehydrosphinganine. Palmitoyl-CoA + L-Serine <=> 3-Dehydrosphinganine + CoA + CO2 (R01281, EC 2.3.1.50). Catalysed by serine palmitoyltransferase: IL334_002716 (87954847), IL334_007511 (87959641).
Step 2: 3-Dehydrosphinganine => Sphinganine. Sphinganine + NADP+ <=> 3-Dehydrosphinganine + NADPH + H+ (R02978, EC 1.1.1.102). Catalysed by 3-dehydrosphinganine reductase: IL334_005743 (87957873).
Step 3: Sphinganine => Dihydroceramide. Acyl-CoA + Sphinganine <=> CoA + Dihydroceramide (R06517, EC 2.3.1.297). Catalysed by very-long-chain ceramide synthase: IL334_003920 (87956051), IL334_005247 (87957378).
Step 4: Dihydroceramide => N-Acylsphingosine. Dihydroceramide + 2 Ferrocytochrome b5 + Oxygen + 2 H+ <=> N-Acylsphingosine + 2 Ferricytochrome b5 + 2 H2O (R06519, EC 1.14.19.17). Catalysed by sphingolipid 4-desaturase/C4-monooxygenase: IL334_007639 (87959769).

[Reaction sequence 2]
Step 1: Sphingosine => Sphingosine 1-phosphate. Sphingosine + ATP <=> Sphingosine 1-phosphate + ADP (R01926, EC 2.7.1.91). Catalysed by sphingosine kinase: IL334_004746 (87956877).
Step 2: Sphingosine 1-phosphate => Ethanolamine phosphate. Sphingosine 1-phosphate <=> Ethanolamine phosphate + Hexadecenal (R06516, EC 4.1.2.27). Catalysed by sphinganine-1-phosphate aldolase: IL334_000837 (87952968).

[Further reactions]
  N-Acylsphingosine => Glucosylceramide. UDP-glucose + N-Acylsphingosine <=> UDP + Glucosylceramide (R01497, EC 2.4.1.80). Catalysed by ceramide glucosyltransferase: IL334_002358 (87954489).
  Dihydroceramide => Sphinganine. Dihydroceramide + H2O <=> Fatty acid + Sphinganine (R06518, EC 3.5.1.23). Catalysed by dihydroceramidase: IL334_004620 (87956751).
  Sphinganine => Sphinganine 1-phosphate. ATP + Sphinganine <=> ADP + Sphinganine 1-phosphate (R02976, EC 2.7.1.91). Catalysed by sphingosine kinase: IL334_004746.
  Sphinganine 1-phosphate => Ethanolamine phosphate. Sphinganine 1-phosphate <=> Ethanolamine phosphate + Hexadecanal (R02464, EC 4.1.2.27). Catalysed by sphinganine-1-phosphate aldolase: IL334_000837.
  Sphinganine 1-phosphate => Sphinganine. Sphinganine 1-phosphate + H2O <=> Sphinganine + Orthophosphate (R06520, EC 3.1.3.4, 3.1.3.-). Catalysed by dihydrosphingosine 1-phosphate phosphatase: IL334_005973 (87958103).
  Sphinganine => Phytosphingosine. Sphinganine + 2 Ferrocytochrome b5 + Oxygen + 2 H+ <=> Phytosphingosine + 2 Ferricytochrome b5 + H2O (R06525, EC 1.14.18.5). Catalysed by sphinganine C4-monooxygenase: IL334_004218 (87956349).
  Phytosphingosine => Phytoceramide. C26-CoA + Phytosphingosine <=> CoA + Phytoceramide (R06527, EC 2.3.1.297). Catalysed by very-long-chain ceramide synthase: IL334_003920, IL334_005247.
  Dihydroceramide => Phytoceramide. Dihydroceramide + 2 Ferrocytochrome b5 + Oxygen + 2 H+ <=> Phytoceramide + 2 Ferricytochrome b5 + H2O (R06526, EC 1.14.18.5). Catalysed by sphinganine C4-monooxygenase: IL334_004218.
  Sphingomyelin => N-Acylsphingosine. Sphingomyelin + H2O <=> N-Acylsphingosine + Choline phosphate (R02541, EC 3.1.4.12). Catalysed by sphingomyelin phosphodiesterase 2: IL334_002524 (87954655).

This pathway is Sphingolipid metabolism - Kwoniella shivajii.
KEGG pathway ksh00600
Class: Metabolism > Lipid metabolism

[Modules complete in this genome]
  Sphingosine degradation (M00100)
  Ceramide biosynthesis (M00094)
